Organism: Listeria kieliensis. Proteins placed by automatic annotation (unreviewed entries).

Sub-pathway: (S)-tetrahydrodipicolinate from L-aspartate
Step 1 of 4: aspartate kinase (EC 2.7.2.4). Genes: UR08_11340 (A0A3D8TLM6), UR08_04035 (A0A3D8TUC2)
  L-aspartate + ATP = 4-phospho-L-aspartate + ADP [RHEA:23776]
Step 2 of 4: aspartate-semialdehyde dehydrogenase (EC 1.2.1.11). Genes: asd (UR08_04030, A0A3D8TUY1)
  L-aspartate 4-semialdehyde + phosphate + NADP(+) = 4-phospho-L-aspartate + NADPH + H(+) [RHEA:24284]
Step 3 of 4: 4-hydroxy-tetrahydrodipicolinate synthase (EC 4.3.3.7). Genes: dapA (UR08_04040, A0A3D8TVK4)
  L-aspartate 4-semialdehyde + pyruvate = (2S,4S)-4-hydroxy-2,3,4,5-tetrahydrodipicolinate + H2O + H(+) [RHEA:34171]
Step 4 of 4: 4-hydroxy-tetrahydrodipicolinate reductase (EC 1.17.1.8). Genes: dapB (UR08_02530, A0A3D8TTW6)
  (S)-2,3,4,5-tetrahydrodipicolinate + NAD(+) + H2O = (2S,4S)-4-hydroxy-2,3,4,5-tetrahydrodipicolinate + NADH + H(+) [RHEA:35323]
  (S)-2,3,4,5-tetrahydrodipicolinate + NADP(+) + H2O = (2S,4S)-4-hydroxy-2,3,4,5-tetrahydrodipicolinate + NADPH + H(+) [RHEA:35331]

Sub-pathway: LL-2,6-diaminopimelate from (S)-tetrahydrodipicolinate (acetylase route)
Step 1 of 3: tetrahydrodipicolinate N-acetyltransferase (EC 2.3.1.89). Genes: dapH (UR08_06035, A0A3D8TSA6)
  (S)-2,3,4,5-tetrahydrodipicolinate + acetyl-CoA + H2O = L-2-acetamido-6-oxoheptanedioate + CoA [RHEA:13085]
Step 3 of 3: N-acetyldiaminopimelate deacetylase (EC 3.5.1.47). Genes: UR08_06030 (A0A3D8TP00)
  N-acetyl-(2S,6S)-2,6-diaminopimelate + H2O = (2S,6S)-2,6-diaminopimelate + acetate [RHEA:20405]

Sub-pathway: LL-2,6-diaminopimelate from (S)-tetrahydrodipicolinate (succinylase route)
Step 3 of 3: succinyl-diaminopimelate desuccinylase (EC 3.5.1.18). Genes: UR08_01835 (A0A3D8TU07), UR08_00335 (A0A3D8TVU4)
  N-succinyl-(2S,6S)-2,6-diaminopimelate + H2O = (2S,6S)-2,6-diaminopimelate + succinate [RHEA:22608]

Sub-pathway: DL-2,6-diaminopimelate from LL-2,6-diaminopimelate
Step 1 of 1: diaminopimelate epimerase (EC 5.1.1.7). Genes: dapF (UR08_02205, A0A3D8TTQ5)
  (2S,6S)-2,6-diaminopimelate = meso-2,6-diaminopimelate [RHEA:15393]

Sub-pathway: L-lysine from DL-2,6-diaminopimelate
Step 1 of 1: diaminopimelate decarboxylase (EC 4.1.1.20). Genes: lysA (UR08_02335, A0A3D8TTE9)
  meso-2,6-diaminopimelate + H(+) = L-lysine + CO2 [RHEA:15101]

Pathway: L-lysine biosynthesis via DAP pathway (amino-acid biosynthesis) in Listeria kieliensis.
